Circadian rhythm - fly - Drosophila sechellia
KEGG pathway dse04711
Organism: Drosophila sechellia (Eukaryotes > Animals > Insects > Diptera)
Genes are placed on KEGG's reference pathway by orthology. The organism may not use every step.
Class: Organismal Systems > Environmental adaptation

[Interactions and regulation (reference wiring, genes placed by orthology)]
- The complex of dco + Bdbt phosphorylates per.
- per activates the complex of tim + dco + per.
- The complex of tim + dco + per changes state to the complex of dco + per + tim.
- The complex of dco + per + tim changes state to the complex of dco + per.
- The complex of dco + per inhibits the complex of cyc + Clk.
- The complex of cyc + Clk induces expression of per, cwo, vri, Pdp1 and tim.
- Pdp1 induces expression of Clk and cyc.
- vri represses expression of Clk and cyc.
- tim activates the complex of tim + dco + per.
- The complex of Hez + Atx2 + tyf indirectly activates per.
- gskt/sgg phosphorylates tim.

[Genes]
- dco (6612941): discs overgrown protein kinase [K08960; EC 2.7.11.1]
- Bdbt (6620054): peptidyl-prolyl cis-trans isomerase CPR6 [K27238]
- per (6616175): period circadian protein isoform X1 [K02633]
- Hez (6605119): protein Hezron [K23643]
- Lsm12a (6620311): LSM12 homolog
- Atx2 (6606254): ataxin-2 homolog isoform X1 [K23625]
- tyf (6612534): platelet binding protein GspB [K23644]
- tim (6613246): LOW QUALITY PROTEIN: protein timeless [K12074]
- Clk (6604777): circadian locomoter output cycles protein kaput isoform X1 [K02223; EC 2.3.1.48]
- cyc (6619405): protein cycle [K02296]
- cwo (6606956): transcription factor cwo isoform X1 [K27237]
- vri (116803595): uncharacterized protein DDB_G0283357 [K12114]
- Pdp1 (6604781): putative uncharacterized protein DDB_G0287457 isoform X5 [K09057]
- gskt (6612977): putative glycogen synthase kinase-3 homolog [K03083; EC 2.7.11.26]
- sgg (6620798): cyclin-dependent kinase 11B isoform X1 [K03083; EC 2.7.11.26]
